Protein lipoylation via exogenous pathway in Planococcus maritimus

Class: Protein modification. Proteins placed by automatic annotation (unreviewed entries).

Sub-pathway: protein N(6)-(lipoyl)lysine from lipoate
Step 1 of 2: lipoate--protein ligase (EC 6.3.1.20). Genes: H1Q58_05410 (A0A7D7MHZ3)
  L-lysyl-[lipoyl-carrier protein] + (R)-lipoate + ATP = N(6)-[(R)-lipoyl]-L-lysyl-[lipoyl-carrier protein] + AMP + diphosphate + H(+) [RHEA:49288]
